L-cysteine biosynthesis in Enterococcus caccae ATCC BAA-1240

Class: Amino-acid biosynthesis. Proteins placed by automatic annotation (unreviewed entries).

Sub-pathway: L-cysteine from L-serine
Step 1 of 2: serine O-acetyltransferase (EC 2.3.1.30). Genes: UC7_00149 (R3UBA3)
  L-serine + acetyl-CoA = O-acetyl-L-serine + CoA [RHEA:24560]
Step 2 of 2: cysteine synthase (EC 2.5.1.47). Genes: UC7_02395 (R3W910)
  O-acetyl-L-serine + hydrogen sulfide = L-cysteine + acetate [RHEA:14829]
